A KEGG organism pathway
Organism: Anarhichas minor (spotted wolffish) (Eukaryotes > Animals > Fishes > other Teleostei)
The steps and any description are KEGG's general ones. This genome's genes are matched to them by orthology.
Only part of this genome's gene assignments is listed here.

[Reactions]
1D-myo-Inositol 3-phosphate => myo-Inositol. 1D-myo-Inositol 3-phosphate + H2O <=> myo-Inositol + Orthophosphate (R01187, EC 3.1.3.25). Catalysed by myo-inositol-1(or 4)-monophosphatase: impa1 (142933384).
myo-Inositol + CDP-diacylglycerol => 1-Phosphatidyl-D-myo-inositol. CDP-diacylglycerol + myo-Inositol <=> CMP + 1-Phosphatidyl-D-myo-inositol (R01802, EC 2.7.8.11). Catalysed by CDP-diacylglycerol--inositol 3-phosphatidyltransferase: cdipt (142943582).
1-Phosphatidyl-D-myo-inositol => 1,2-Diacyl-sn-glycerol + Inositol 1-phosphate. 1-Phosphatidyl-D-myo-inositol + H2O <=> Inositol 1-phosphate + 1,2-Diacyl-sn-glycerol (R03332, EC 3.1.4.11). Catalysed by phosphatidylinositol phospholipase C, gamma-1: 142946885, plcg1 (142959789); phosphatidylinositol phospholipase C, delta: 142937592, plcd3a (142944685), 142951502, plcd4a (142952699), plcd4b (142964978); phosphatidylinositol phospholipase C, beta: plcb1l (142941824), plcb4b (142942064), plcb3 (142945980), 142964051, plcb2 (142968367); phosphatidylinositol phospholipase C, gamma-2: plcg2 (142931794).
Inositol 1-phosphate => myo-Inositol. Inositol 1-phosphate + H2O <=> myo-Inositol + Orthophosphate (R01185, EC 3.1.3.25). Catalysed by myo-inositol-1(or 4)-monophosphatase: impa1.
1,2-Diacyl-sn-glycerol => Phosphatidate. ATP + 1,2-Diacyl-sn-glycerol <=> ADP + Phosphatidate (R02240, EC 2.7.1.107). Catalysed by diacylglycerol kinase (ATP): dgkd (142932573), dgkb (142938007), dgke (142949484), 142950766, dgkaa (142956117), dgkh (142970056), dgkg (142970586).
1-Phosphatidyl-D-myo-inositol => 1-Phosphatidyl-1D-myo-inositol 4-phosphate. ATP + 1-Phosphatidyl-D-myo-inositol <=> ADP + 1-Phosphatidyl-1D-myo-inositol 4-phosphate (R03361, EC 2.7.1.67). Catalysed by phosphatidylinositol 4-kinase A: pi4kab (142957181), pi4kaa (142969324); phosphatidylinositol 4-kinase B: 142931559, pi4kb (142934034).
1-Phosphatidyl-1D-myo-inositol 4-phosphate => 1-Phosphatidyl-D-myo-inositol 4,5-bisphosphate. ATP + 1-Phosphatidyl-1D-myo-inositol 4-phosphate <=> ADP + 1-Phosphatidyl-D-myo-inositol 4,5-bisphosphate (R03469, EC 2.7.1.68). Catalysed by 1-phosphatidylinositol-4-phosphate 5-kinase: pip5k1ba (142935285), pip5k1ca (142946366), pip5k1bb (142957647), pip5k1ab (142969186).
1-Phosphatidyl-D-myo-inositol 4,5-bisphosphate => D-myo-Inositol 1,4,5-trisphosphate + 1,2-Diacyl-sn-glycerol. 1-Phosphatidyl-D-myo-inositol 4,5-bisphosphate + H2O <=> D-myo-Inositol 1,4,5-trisphosphate + 1,2-Diacyl-sn-glycerol (R03435, EC 3.1.4.11). Catalysed by phosphatidylinositol phospholipase C, gamma-1: 142946885, plcg1; phosphatidylinositol phospholipase C, delta: 142937592, plcd3a, 142951502, plcd4a, plcd4b; phosphatidylinositol phospholipase C, beta: plcb1l, plcb4b, plcb3, 142964051, plcb2; phosphatidylinositol phospholipase C, gamma-2: plcg2.
myo-Inositol 4-phosphate => myo-Inositol. myo-Inositol 4-phosphate + H2O <=> myo-Inositol + Orthophosphate (R01186, EC 3.1.3.25). Catalysed by myo-inositol-1(or 4)-monophosphatase: impa1.
D-myo-Inositol 1,4,5-trisphosphate => 1D-myo-Inositol 1,3,4,5-tetrakisphosphate. ATP + D-myo-Inositol 1,4,5-trisphosphate <=> ADP + 1D-myo-Inositol 1,3,4,5-tetrakisphosphate (R03433, EC 2.7.1.127). Catalysed by 1D-myo-inositol-triphosphate 3-kinase: itpka (142968392).
Phytic acid => 1-Diphosinositol pentakisphosphate. ATP + Phytic acid <=> ADP + 1-Diphosinositol pentakisphosphate (R05799, EC 2.7.4.24). Catalysed by inositol-hexakisphosphate/diphosphoinositol-pentakisphosphate 1-kinase: ppip5k1a (142934291), ppip5k1b (142947739).
1-Diphosinositol pentakisphosphate => 1D-myo-Inositol 1,5-bis(diphosphate) 2,3,4,6-tetrakisphosphate. ATP + 1-Diphosinositol pentakisphosphate <=> ADP + 1D-myo-Inositol 1,5-bis(diphosphate) 2,3,4,6-tetrakisphosphate (R10548, EC 2.7.4.21). Catalysed by inositol-hexakisphosphate 5-kinase: 142970312.
Phytic acid => 5-PP-InsP5. ATP + Phytic acid <=> ADP + 5-PP-InsP5 (R09087, EC 2.7.4.21). Catalysed by inositol-hexakisphosphate 5-kinase: 142970312.
5-PP-InsP5 => 1D-myo-Inositol 1,5-bis(diphosphate) 2,3,4,6-tetrakisphosphate. ATP + 5-PP-InsP5 <=> ADP + 1D-myo-Inositol 1,5-bis(diphosphate) 2,3,4,6-tetrakisphosphate (R08964, EC 2.7.4.24). Catalysed by inositol-hexakisphosphate/diphosphoinositol-pentakisphosphate 1-kinase: ppip5k1a, ppip5k1b.
1D-myo-Inositol 1,3,4-trisphosphate => D-myo-Inositol 1,3-bisphosphate. 1D-myo-Inositol 1,3,4-trisphosphate + H2O <=> D-myo-Inositol 1,3-bisphosphate + Orthophosphate (R10950, EC 3.1.3.66). Catalysed by inositol polyphosphate-4-phosphatase: inpp4b (142949633), inpp4ab (142952756), inpp4aa (142965677).
D-myo-Inositol 1,3-bisphosphate => Inositol 1-phosphate. D-myo-Inositol 1,3-bisphosphate + H2O <=> Inositol 1-phosphate + Orthophosphate (R03330, EC 3.1.3.64). Catalysed by myotubularin: mtm1 (142946071).
1-Phosphatidyl-D-myo-inositol 4,5-bisphosphate => 1-Phosphatidyl-1D-myo-inositol 4-phosphate. 1-Phosphatidyl-D-myo-inositol 4,5-bisphosphate + H2O <=> 1-Phosphatidyl-1D-myo-inositol 4-phosphate + Orthophosphate (R04404, EC 3.1.3.36). Catalysed by inositol polyphosphate 5-phosphatase INPP5B/F: ocrl (142962521); synaptojanin: synj1 (142959732).
1-Phosphatidyl-1D-myo-inositol 4-phosphate => 1-Phosphatidyl-1D-myo-inositol 3,4-bisphosphate. ATP + 1-Phosphatidyl-1D-myo-inositol 4-phosphate <=> ADP + 1-Phosphatidyl-1D-myo-inositol 3,4-bisphosphate (R05795, EC 2.7.1.154). Catalysed by phosphatidylinositol-4-phosphate 3-kinase: pik3c2a (142947755), pik3c2b (142954870); phosphoinositide-3-kinase regulatory subunit alpha/beta/delta: pik3r1 (142937435), 142939188, pik3r3b (142939308), 142956022, pik3r2 (142956083).
1-Phosphatidyl-1D-myo-inositol 3,4-bisphosphate => 1-Phosphatidyl-1D-myo-inositol 3-phosphate. D-myo-Inositol 3,4-bisphosphate + H2O <=> 1D-myo-Inositol 3-phosphate + Orthophosphate (R04372, EC 3.1.3.66). Catalysed by inositol polyphosphate-4-phosphatase: inpp4b, inpp4ab, inpp4aa.
1-Phosphatidyl-1D-myo-inositol 3-phosphate => 1-Phosphatidyl-D-myo-inositol. 1-Phosphatidyl-1D-myo-inositol 3-phosphate + H2O <=> 1-Phosphatidyl-D-myo-inositol + Orthophosphate (R03363, EC 3.1.3.64, 3.1.3.67). Catalysed by myotubularin: mtm1; phosphatidylinositol-3,4,5-trisphosphate 3-phosphatase and dual-specificity protein phosphatase PTEN: 142931693, ptenb (142933982).
1-Phosphatidyl-D-myo-inositol => 1-Phosphatidyl-1D-myo-inositol 3-phosphate. ATP + 1-Phosphatidyl-D-myo-inositol <=> ADP + 1-Phosphatidyl-1D-myo-inositol 3-phosphate (R03362, EC 2.7.1.137, 2.7.1.154). Catalysed by phosphatidylinositol 3-kinase: pik3c3 (142950910); phosphatidylinositol-4-phosphate 3-kinase: pik3c2a, pik3c2b; phosphoinositide-3-kinase regulatory subunit alpha/beta/delta: pik3r1, 142939188, pik3r3b, 142956022, pik3r2.
1-Phosphatidyl-1D-myo-inositol 3-phosphate => 1-Phosphatidyl-1D-myo-inositol 3,5-bisphosphate. ATP + 1-Phosphatidyl-1D-myo-inositol 3-phosphate <=> ADP + 1-Phosphatidyl-1D-myo-inositol 3,5-bisphosphate (R05802, EC 2.7.1.150). Catalysed by 1-phosphatidylinositol-3-phosphate 5-kinase: pikfyve (142970264).
1-Phosphatidyl-1D-myo-inositol 3,5-bisphosphate => 1-Phosphatidyl-1D-myo-inositol 5-phosphate. 1-Phosphatidyl-1D-myo-inositol 3,5-bisphosphate + H2O <=> 1-Phosphatidyl-1D-myo-inositol 5-phosphate + Orthophosphate (R10928, EC 3.1.3.95). Catalysed by myotubularin: mtm1; myotubularin-related protein 1/2: mtmr2 (142959928); myotubularin-related protein 3/4: mtmr3 (142964206); myotubularin-related protein 14: mtmr14 (142955512).
1-Phosphatidyl-D-myo-inositol 4,5-bisphosphate => Phosphatidylinositol-3,4,5-trisphosphate. ATP + 1-Phosphatidyl-D-myo-inositol 4,5-bisphosphate <=> ADP + Phosphatidylinositol-3,4,5-trisphosphate (R04545, EC 2.7.1.153). Catalysed by phosphoinositide-3-kinase regulatory subunit alpha/beta/delta: pik3r1, 142939188, pik3r3b, 142956022, pik3r2.
Phosphatidylinositol-3,4,5-trisphosphate => 1-Phosphatidyl-D-myo-inositol 4,5-bisphosphate. Phosphatidylinositol-3,4,5-trisphosphate + H2O <=> 1-Phosphatidyl-D-myo-inositol 4,5-bisphosphate + Orthophosphate (R04513, EC 3.1.3.67). Catalysed by phosphatidylinositol-3,4,5-trisphosphate 3-phosphatase and dual-specificity protein phosphatase PTEN: 142931693, ptenb.
1-Phosphatidyl-D-myo-inositol 4,5-bisphosphate => 1-Phosphatidyl-1D-myo-inositol 5-phosphate. 1-Phosphatidyl-D-myo-inositol 4,5-bisphosphate + H2O <=> 1-Phosphatidyl-1D-myo-inositol 5-phosphate + Orthophosphate (R08981, EC 3.1.3.78). Catalysed by phosphatidylinositol-4,5-bisphosphate 4-phosphatase: 142950811, pip4p1a (142956179), pip4p2 (142965318).
Phosphatidylinositol-3,4,5-trisphosphate => 1-Phosphatidyl-1D-myo-inositol 3,4-bisphosphate. Phosphatidylinositol-3,4,5-trisphosphate + H2O <=> 1-Phosphatidyl-1D-myo-inositol 3,4-bisphosphate + Orthophosphate (R09827, EC 3.1.3.36, 3.1.3.86). Catalysed by inositol polyphosphate 5-phosphatase INPP5B/F: ocrl; phosphatidylinositol-3,4,5-trisphosphate 5-phosphatase 2: inppl1a (142959315), inppl1b (142962782); synaptojanin: synj1.
1-Phosphatidyl-1D-myo-inositol 3,4-bisphosphate => 1-Phosphatidyl-1D-myo-inositol 4-phosphate. 1-Phosphatidyl-1D-myo-inositol 3,4-bisphosphate + H2O <=> 1-Phosphatidyl-1D-myo-inositol 4-phosphate + Orthophosphate (R06875, EC 3.1.3.64). Catalysed by myotubularin: mtm1.
1-Phosphatidyl-1D-myo-inositol 4-phosphate => 1,2-Diacyl-sn-glycerol + 1D-myo-Inositol 1,4-bisphosphate. 1-Phosphatidyl-1D-myo-inositol 4-phosphate + H2O <=> 1D-myo-Inositol 1,4-bisphosphate + 1,2-Diacyl-sn-glycerol (R10952, EC 3.1.4.11). Catalysed by phosphatidylinositol phospholipase C, gamma-1: 142946885, plcg1; phosphatidylinositol phospholipase C, delta: 142937592, plcd3a, 142951502, plcd4a, plcd4b; phosphatidylinositol phospholipase C, beta: plcb1l, plcb4b, plcb3, 142964051, plcb2; phosphatidylinositol phospholipase C, gamma-2: plcg2.
1-Phosphatidyl-1D-myo-inositol 4-phosphate => 1-Phosphatidyl-D-myo-inositol. 1-Phosphatidyl-1D-myo-inositol 4-phosphate + H2O <=> 1-Phosphatidyl-D-myo-inositol + Orthophosphate (R11680, EC 3.1.3.-). Catalysed by phosphatidylinositol 4-phosphatase: 142955145, sacm1la (142964986); phosphatidylinositol 4-phosphatase: inpp5f (142933123).
1-Phosphatidyl-D-myo-inositol => 1-Phosphatidyl-1D-myo-inositol 5-phosphate. ATP + 1-Phosphatidyl-D-myo-inositol <=> ADP + 1-Phosphatidyl-1D-myo-inositol 5-phosphate (R10951, EC 2.7.1.150). Catalysed by 1-phosphatidylinositol-3-phosphate 5-kinase: pikfyve.

[Other genes on the map]
calm2a (142932848): calmodulin [K02183]
142933454: calmodulin [K02183]
142942212: calmodulin [K02183]
calm3a (142959462): calmodulin [K02183]
calm1a (142967907): calmodulin [K02183]
prkcab (142944856): classical protein kinase C alpha type [K02677; EC 2.7.11.13]
prkcaa (142948351): classical protein kinase C alpha type [K02677; EC 2.7.11.13]
itpr1b (142954965): inositol 1,4,5-triphosphate receptor type 1 [K04958]
142970547: inositol 1,4,5-triphosphate receptor type 1 [K04958]
itpr2 (142947359): inositol 1,4,5-triphosphate receptor type 2 [K04959]
bpnt2 (142935259): Golgi-resident PAP phosphatase [K15759; EC 3.1.3.7]
prkcg (142969279): classical protein kinase C gamma type [K19663; EC 2.7.11.13]

This pathway is Phosphatidylinositol signaling system - Anarhichas minor (spotted wolffish).
KEGG pathway amir04070
Class: Environmental Information Processing > Signal transduction
